One subsystem of EMBL GEMs Arsenicibacter rosenii SM 1, a genome-scale metabolic model of Arsenicibacter rosenii SM 1: 10 reactions and 13 genes.
The model file names no subsystems; reactions are grouped by the subsystem or pathway that their identifiers have in BiGG, VMH, KEGG or MetaCyc, so a group may be only a fragment of its pathway.

1. Phosphoribosylpyrophosphate synthetase, EC 2.7.6.1
   ATP + Alpha-D-Ribose 5-phosphate ⇌ AMP + H+ + 5-Phospho-alpha-D-ribose 1-diphosphate  (cytosol)
   Genes: WP_071501841.1 or WP_071503183.1

2. ATP phosphoribosyltransferase, EC 2.4.2.17
   ATP + 5-Phospho-alpha-D-ribose 1-diphosphate → Diphosphate + 1-(5-Phosphoribosyl)-ATP  (cytosol)
   Genes: WP_071501143.1

3. Phosphoribosyl-ATP pyrophosphatase, EC 3.6.1.31
   H2O + 1-(5-Phosphoribosyl)-ATP → H+ + Diphosphate + 1-(5-Phosphoribosyl)-AMP  (cytosol)
   Genes: WP_071506029.1

4. Phosphoribosyl-AMP cyclohydrolase, EC 3.5.4.19
   H2O + 1-(5-Phosphoribosyl)-AMP → 1-(5-Phosphoribosyl)-5-[(5-phosphoribosylamino)methylideneamino]imidazole-4-carboxamide  (cytosol)
   Genes: WP_071506029.1

5. 1-(5-phosphoribosyl)-5-[(5-phosphoribosylamino)methylideneamino)imidazole-4-carboxamide isomerase, EC 5.3.1.16
   1-(5-Phosphoribosyl)-5-[(5-phosphoribosylamino)methylideneamino]imidazole-4-carboxamide ⇌ 5-[(5-phospho-1-deoxyribulos-1-ylamino)methylideneamino]-1-(5-phosphoribosyl)imidazole-4-carboxamide  (cytosol)
   Genes: WP_071505154.1

6. Imidazole-glycerol-3-phosphate synthase, EC 4.1.3.-
   L-Glutamine + 5-[(5-phospho-1-deoxyribulos-1-ylamino)methylideneamino]-1-(5-phosphoribosyl)imidazole-4-carboxamide → 5-Amino-1-(5-Phospho-D-ribosyl)imidazole-4-carboxamide + D-erythro-1-(Imidazol-4-yl)glycerol 3-phosphate + L-Glutamate + H+  (cytosol)
   Genes: WP_071505152.1

7. Imidazoleglycerol-phosphate dehydratase, EC 4.2.1.19
   D-erythro-1-(Imidazol-4-yl)glycerol 3-phosphate → H2O + 3-(Imidazol-4-yl)-2-oxopropyl phosphate  (cytosol)
   Genes: WP_071504015.1

8. Histidinol-phosphate transaminase, EC 2.6.1.9
   L-Glutamate + 3-(Imidazol-4-yl)-2-oxopropyl phosphate → 2-Oxoglutarate + L-Histidinol phosphate  (cytosol)
   Genes: WP_071501141.1 or WP_071502221.1 or WP_071503066.1 or WP_071503914.1 or WP_071505133.1

9. Histidinol-phosphatase, EC 3.1.3.15
   H2O + L-Histidinol phosphate → L-Histidinol + Phosphate  (cytosol)
   Genes: WP_071504015.1

10. Histidinol dehydrogenase, EC 1.1.1.23
   H2O + L-Histidinol + 2 NAD+ → 3 H+ + L-Histidine + 2 NADH  (cytosol)
   Genes: WP_071501142.1

Genes: WP_071501143.1, WP_071501142.1, WP_071504015.1, WP_071501141.1, WP_071502221.1, WP_071503066.1, WP_071503914.1, WP_071505133.1, WP_071505152.1, WP_071506029.1, WP_071505154.1, WP_071501841.1, WP_071503183.1

Subsystem: Histidine metabolism